Selenocysteinyl-tRNA(Sec) biosynthesis in Dyella choica

Class: Aminoacyl-tRNA biosynthesis. Proteins placed by automatic annotation (unreviewed entries).

Sub-pathway: L-seryl-tRNA(Sec) from L-serine and tRNA(Sec)
Step 1 of 1: serine--tRNA ligase (EC 6.1.1.11). Genes: serS (EKH80_00015, A0A432MA76)
  tRNA(Ser) + L-serine + ATP = L-seryl-tRNA(Ser) + AMP + diphosphate + H(+) [RHEA:12292]
  tRNA(Sec) + L-serine + ATP = L-seryl-tRNA(Sec) + AMP + diphosphate + H(+) [RHEA:42580]
